Organism: Electrophorus electricus. Proteins placed by automatic annotation (unreviewed entries).

Sub-pathway: L-arginine from L-ornithine and carbamoyl phosphate
Step 2 of 3: argininosuccinate synthase (EC 6.3.4.5). Genes: ASS1 (A0A4W4GF19)
  L-citrulline + L-aspartate + ATP = 2-(N(omega)-L-arginino)succinate + AMP + diphosphate + H(+) [RHEA:10932]

Pathway: L-arginine biosynthesis (amino-acid biosynthesis) in Electrophorus electricus.
